MapMan bin: DNA damage response > DNA damage sensing and signalling > ATM pathway > MRN damage sensor complex
Species: Beta vulgaris subsp. vulgaris
Database: MapMan bin assignment (MapMan store resource 534)
Identifier: 14.1.1.1
Parent bin: DNA damage response > DNA damage sensing and signalling > ATM pathway
Child terms with annotated genes: DNA damage response > DNA damage sensing and signalling > ATM pathway > MRN damage sensor complex > component MRE11 (1); DNA damage response > DNA damage sensing and signalling > ATM pathway > MRN damage sensor complex > component RAD50 (1); DNA damage response > DNA damage sensing and signalling > ATM pathway > MRN damage sensor complex > component NBS1 (1)

DNA damage response > DNA damage sensing and signalling > ATM pathway > MRN damage sensor complex > component MRE11 (1):
- bv4_093170_wquw

DNA damage response > DNA damage sensing and signalling > ATM pathway > MRN damage sensor complex > component RAD50 (1):
- bv3_065520_ecre

DNA damage response > DNA damage sensing and signalling > ATM pathway > MRN damage sensor complex > component NBS1 (1):
bv6_143500_xcmy
